# Virion - Human immunodeficiency virus - Brachyistius frenatus (kelp perch)
KEGG pathway bfre03260
Organism: Brachyistius frenatus (kelp perch) (Eukaryotes > Animals > Fishes > other Teleostei)
Genes are placed on KEGG's reference pathway by orthology. The organism may not use every step.
Class: Genetic Information Processing > Information processing in viruses

[Genes]
- 138617759: C-C chemokine receptor type 5 [K04180]
- cxcr4b (138620847): C-X-C chemokine receptor type 4 [K04189]
- 138637006: C-X-C chemokine receptor type 4 [K04189]
- 138619222: T-cell surface glycoprotein CD4 [K06454]
